Pathogenic Escherichia coli infection - Citrobacter enshiensis
KEGG pathway cens05130
Organism: Citrobacter enshiensis (Prokaryotes > Bacteria > Enterobacteria > Citrobacter)
Genes are placed on KEGG's reference pathway by orthology. The organism may not use every step.
Class: Human Diseases > Infectious disease: bacterial

Enteropathogenic E. coli (EPEC) and enterohemorrhagic E. coli (EHEC) are closely related pathogenic strains of Escherichia coli. The hallmark of EPEC/EHEC infections is induction of attaching and effacing (A/E) lesions that damage intestinal epithelial cells. The capacity to form A/E lesions is encoded mainly by the locus of enterocyte effacement (LEE) pathogenicity island. Tir, Map, EspF, EspG are known LEE-encoded effector proteins secreted via the type III secretion system, which is also LEE-encoded, into the host cell. EPEC and EHEC Tir's link the extracellular bacterium to the cell cytoskeleton. Map and EspF are involved in mitochondrion membrane permeabilization. EspG interacts with tubulins and stimulates microtubule destabilization. LEE-encoded adhesin or intimin (Eae) is exported via the general secretory pathway to the periplasm, where it is inserted into the outer membrane. In addition to Tir, two potential host cell-carried intimin receptors, beta1 integrin (ITGB1) and nucleolin (NCL), have so far been identified. The distinguishing feature of EHEC is the elaboration of Shiga-like toxin (Stx). Stx cleaves ribosomal RNA, thereby disrupting protein synthesis and killing the intoxicated epithelial or endothelial cells.

Genes:
* gap (P2W74_11725): type I glyceraldehyde-3-phosphate dehydrogenase [K00134; EC 1.2.1.12]
* gapA (P2W74_13445): glyceraldehyde-3-phosphate dehydrogenase [K00134; EC 1.2.1.12]
